A KEGG organism pathway
Organism: Brevibacterium koreense (Prokaryotes > Bacteria > Actinomycetota > Brevibacterium)
Derived from the reference map by orthology, which does not show that the pathway is active here.

Reactions
- 2-Oxo-2,3-dihydrofuran-5-acetate => 3-Oxoadipate. 2-Oxo-2,3-dihydrofuran-5-acetate + H2O <=> 3-Oxoadipate (R02991, EC 3.1.1.24). Catalysed by 3-oxoadipate enol-lactonase: AAFP32_06760.
- Cyclohexane-1-carboxylate => trans-4-Hydroxycyclohexanecarboxylate. Cyclohexane-1-carboxylate + 2 Reduced ferredoxin + Oxygen + 2 H+ <=> trans-4-Hydroxycyclohexanecarboxylate + 2 Oxidized ferredoxin + H2O (R13327, EC 1.14.15.40). Catalysed by 3-phenylpropionate/trans-cinnamate dioxygenase ferredoxin reductase component: AAFP32_01655, AAFP32_07565.
- 3-Oxoadipyl-CoA => Succinyl-CoA + Acetyl-CoA. Succinyl-CoA + Acetyl-CoA <=> CoA + 3-Oxoadipyl-CoA (R00829, EC 2.3.1.16). Catalysed by acetyl-CoA acyltransferase: AAFP32_02200, AAFP32_09835.
- 3,4-Dihydroxybenzoate => 3-Carboxy-cis,cis-muconate. 3,4-Dihydroxybenzoate + Oxygen <=> 3-Carboxy-cis,cis-muconate (R01631, EC 1.13.11.3). Catalysed by protocatechuate 3,4-dioxygenase, alpha subunit: pcaG (AAFP32_02965); protocatechuate 3,4-dioxygenase, beta subunit: pcaH (AAFP32_02970).
- 3-Carboxy-cis,cis-muconate => 2-Carboxy-2,5-dihydro-5-oxofuran-2-acetate. 2-Carboxy-2,5-dihydro-5-oxofuran-2-acetate <=> 3-Carboxy-cis,cis-muconate (R03307, EC 5.5.1.2). Catalysed by 3-carboxy-cis,cis-muconate cycloisomerase: AAFP32_02960.
- 2-Carboxy-2,5-dihydro-5-oxofuran-2-acetate <=> 2-Oxo-2,3-dihydrofuran-5-acetate. 2-Carboxy-2,5-dihydro-5-oxofuran-2-acetate <=> 2-Oxo-2,3-dihydrofuran-5-acetate + CO2 (R03470, EC 4.1.1.44). Catalysed by 4-carboxymuconolactone decarboxylase: pcaC (AAFP32_02950).
- 4-Hydroxybenzoate <=> 3,4-Dihydroxybenzoate. 4-Hydroxybenzoate + Oxygen + NADPH + H+ <=> 3,4-Dihydroxybenzoate + NADP+ + H2O (R01298, EC 1.14.13.2). Catalysed by p-hydroxybenzoate 3-monooxygenase: AAFP32_02975.
- Pimeloyl-CoA => 6-Carboxyhex-2-enoyl-CoA. Pimeloyl-CoA + NAD+ <=> 6-Carboxyhex-2-enoyl-CoA + NADH + H+ (R05311, EC 1.3.1.62). Catalysed by pimeloyl-CoA dehydrogenase large subunit: AAFP32_15050; pimeloyl-CoA dehydrogenase small subunit: AAFP32_15055.
- 3-Hydroxypimeloyl-CoA => 3-Oxopimeloyl-CoA. 3-Hydroxypimeloyl-CoA + NAD+ <=> 3-Oxopimeloyl-CoA + NADH + H+ (R05305, EC 1.1.1.35). Catalysed by 3-hydroxyacyl-CoA dehydrogenase / enoyl-CoA hydratase / 3-hydroxybutyryl-CoA epimerase: AAFP32_03870.
- 3-Oxopimeloyl-CoA => Glutaryl-CoA. 3-Oxopimeloyl-CoA + CoA <=> Glutaryl-CoA + Acetyl-CoA (R05586, EC 2.3.1.16). Catalysed by acetyl-CoA acyltransferase: AAFP32_02200, AAFP32_09835.
- Glutaryl-CoA => Crotonoyl-CoA. Glutaryl-CoA + Electron-transferring flavoprotein <=> Crotonoyl-CoA + Reduced electron-transferring flavoprotein + CO2 (R02488, EC 1.3.8.6). Catalysed by glutaryl-CoA dehydrogenase: AAFP32_02795, AAFP32_10705.
- Crotonoyl-CoA => (S)-3-Hydroxybutanoyl-CoA. (S)-3-Hydroxybutanoyl-CoA <=> Crotonoyl-CoA + H2O (R03026, EC 4.2.1.17). Catalysed by enoyl-CoA hydratase: AAFP32_05020; 3-hydroxyacyl-CoA dehydrogenase / enoyl-CoA hydratase / 3-hydroxybutyryl-CoA epimerase: AAFP32_03870.
- (S)-3-Hydroxybutanoyl-CoA => Acetoacetyl-CoA. (S)-3-Hydroxybutanoyl-CoA + NADP+ <=> Acetoacetyl-CoA + NADPH + H+ (R01976, EC 1.1.1.157). Catalysed by 3-hydroxybutyryl-CoA dehydrogenase: AAFP32_00380, AAFP32_08160.
- Acetoacetyl-CoA => Acetyl-CoA. 2 Acetyl-CoA <=> CoA + Acetoacetyl-CoA (R00238, EC 2.3.1.16, 2.3.1.9). Catalysed by acetyl-CoA C-acetyltransferase: AAFP32_00475, AAFP32_03865, AAFP32_07245, AAFP32_08450, AAFP32_15680; acetyl-CoA acyltransferase: AAFP32_02200, AAFP32_09835.

The pathway described above: Benzoate degradation - Brevibacterium koreense
KEGG pathway bkr00362
Class: Metabolism > Xenobiotics biodegradation and metabolism
